Basal transcription factors - Acidianus manzaensis
KEGG pathway aman03022
Organism: Acidianus manzaensis (Prokaryotes > Archaea > Thermoproteota > Acidianus)
Projected from a reference pathway through KEGG orthologs, so not all of it need apply to this organism.
Class: Genetic Information Processing > Transcription

[Genes]
tfb (B6F84_01870): transcription initiation factor IIB [K03124]
tfb (B6F84_06835): transcription initiation factor IIB [K03124]
B6F84_11425: transcription initiation factor IIB 2 [K03124]
B6F84_11450: TATA-box-binding protein [K03120]
B6F84_07510: transcription factor E [K03136]
B6F84_10130: DEAD/DEAH box helicase [K10844; EC 5.6.2.3]
B6F84_10290: hypothetical protein [K10844; EC 5.6.2.3]
